EMBL GEMs Streptomyces niveus SCSIO 3406: Sulfur metabolism
Organism: Streptomyces niveus SCSIO 3406
6 reactions and 4 genes.
The model file names no subsystems; reactions are grouped by the subsystem or pathway that their identifiers have in BiGG, VMH, KEGG or MetaCyc, so a group may be only a fragment of its pathway.

1. FMNH2 dependent monooxygenase
   Reduced FMN + O2 + Taurine → Aminoacetaldehyde + FMN + H+ + H2O + Sulfite  (cytosol)
   Genes: WP_078073633.1

2. Aminoacetaldehyde oxidation
   Aminoacetaldehyde + H2O + NAD+ → Glycine + 2 H+ + NADH  (cytosol)
   Genes: WP_078078971.1

3. Thiosulfate Reductase, EC 2.8.1.3
   2 Reduced glutathione + Thiosulfate ⇌ Oxidized glutathione + Hydrogen sulfide + Sulfite  (cytosol)

4. MSHAMID
   H2O + Bimane conjugated mycothiol (mtb) → 1D-myo-inositol 2-deoxy-D-glucopyranoside + Acetyl-cystine-bimane  (cytosol)
   Genes: WP_078075359.1

5. Mycothiol synthase
   Acetyl-CoA + Cys-1D-myo-inositol 2-deoxy-D-glucopyranoside → CoA + Mycothiol (reduced)  (cytosol)
   Genes: WP_078076475.1

6. Metanesulfonate reductase  NADPH2, EC 1.8.2.2
   3 H2O + 3 NADP+ + Methanethiol ⇌ 4 H+ + Methanesulfonate + 3 NADPH  (cytosol)